Organism: Pavo cristatus. Proteins placed by automatic annotation (unreviewed entries).

Sub-pathway: S-adenosyl-L-methionine from L-methionine
Step 1 of 1: methionine adenosyltransferase (EC 2.5.1.6). Genes: ENSPSTG00000010336.1 (A0A8C9FF46), ENSPSTG00000013361.1 (A0A8C9FQ85), ENSPSTG00000016315.1 (A0A8C9FWU0)
  L-methionine + ATP + H2O = S-adenosyl-L-methionine + phosphate + diphosphate [RHEA:21080]

Not placed at a step:
Other members. Genes: ENSPSTG00000004853.1 (A0A8C9EW77)

Pathway: S-adenosyl-L-methionine biosynthesis (amino-acid biosynthesis) in Pavo cristatus.
